Alternate Carbon Metabolism in Nocardia puris NBRC 108233
Subsystem of EMBL GEMs Nocardia puris NBRC 108233, a genome-scale metabolic model of Nocardia puris NBRC 108233. It holds 70 reactions and 71 genes.
The model file names no subsystems; reactions are grouped by the subsystem or pathway that their identifiers have in BiGG, VMH, KEGG or MetaCyc, so a group may be only a fragment of its pathway.

reaction | equation | compartment | EC | gene rule | PMID
2HH24DDH1: 2hh24dd hydratase | H2O + 2-Hydroxyhepta-2-4-dienedioate -> 2,4-Dihydroxyhept-2-enedioate | cytosol | - | WP_067505454.1 | -
DHEDAA: 2,4-dihydroxyhept-2-ene-1,7-dioic acid aldolase | 2,4-Dihydroxyhept-2-enedioate -> Pyruvate + Succinic semialdehyde | cytosol | 4.1.2.52 | - | -
3HCINNMH: 3-hydroxycinnamate hydroxylase | 3-hydroxycinnamic acid + H+ + NADH + O2 -> 2,3-dihydroxicinnamic acid + H2O + NAD+ | cytosol | 1.14.13.127 | WP_067508513.1 | -
DHCINDO: 2,3-dihydroxycinnamate 1,2-dioxygenase | 2,3-dihydroxicinnamic acid + O2 -> H+ + 2-hydroxy-6-ketononatrienedioate | cytosol | 1.13.11.16 | - | -
HKNTDH: 2-hydroxy-6-ketononotrienedioate hydrolase | H2O + 2-hydroxy-6-ketononatrienedioate -> Fumarate + H+ + 2-Oxopent-4-enoate | cytosol | 3.7.1.14 | WP_067505427.1 | -
OP4ENH: 2-oxopent-4-enoate hydratase | H2O + 2-Oxopent-4-enoate -> 4-Hydroxy-2-oxopentanoate | cytosol | 4.2.1.80 | WP_067505454.1 | -
HOPNTAL: 4-hydroxy-2-oxopentanoate aldolase | 4-Hydroxy-2-oxopentanoate -> Acetaldehyde + Pyruvate | cytosol | 4.1.3.39 | WP_067505449.1 | -
ALDD2x: Aldehyde dehydrogenase (acetaldehyde, NAD) | Acetaldehyde + H2O + NAD+ -> Acetate + 2 H+ + NADH | cytosol | 1.2.1.5 | WP_067508569.1 or WP_067510099.1 or WP_067511184.1 or (WP_067510648.1 and WP_067510955.1) | -
ALDD2y: Aldehyde dehydrogenase (acetaldehyde, NADP) | Acetaldehyde + H2O + NADP+ -> Acetate + 2 H+ + NADPH | cytosol | 1.2.1.5 | WP_067511184.1 | -
3HPPPNH: 3-(3-hydroxy-phenyl)propionate hydroxylase | 3-(3-hydroxy-phenyl)propionate + H+ + NADH + O2 -> 3-(2,3-Dihydroxyphenyl)propanoate + H2O + NAD+ | cytosol | 1.14.13.127 | WP_067508513.1 | -
HPPPNDO: 2,3-dihydroxypheylpropionate 1,2-dioxygenase | 3-(2,3-Dihydroxyphenyl)propanoate + O2 -> H+ + 2-Hydroxy-6-oxonona-2,4-diene-1,9-dioate | cytosol | 1.13.11.16 | - | -
HKNDDH: 2-hydroxy-6-ketonona-2,4-dienedioic acid hydrolase | H2O + 2-Hydroxy-6-oxonona-2,4-diene-1,9-dioate -> H+ + 2-Oxopent-4-enoate + Succinate | cytosol | 3.7.1.14 | WP_067505427.1 | -
5DGLCNR: 5-dehydro-D-gluconate reductase | 5-Dehydro-D-gluconate + H+ + NADPH <-> D-Gluconate + NADP+ | cytosol | 1.1.1.69 | WP_067508955.1 | -
GNK: Gluconokinase | ATP + D-Gluconate -> 6-Phospho-D-gluconate + ADP + H+ | cytosol | 2.7.1.12 | WP_084537984.1 | -
ACNML: N-Acetylneuraminate lyase | N-Acetylneuraminate -> N-Acetyl-D-mannosamine + Pyruvate | cytosol | 4.1.3.3 | - | -
AMANK: N-acetyl-D-mannosamine kinase | N-Acetyl-D-mannosamine + ATP -> N-Acetyl-D-mannosamine 6-phosphate + ADP + H+ | cytosol | 2.7.1.60 | WP_067507837.1 or WP_067508420.1 | -
AMANAPEr: N-acetylmannosamine 6-phosphate epimerase | N-Acetyl-D-mannosamine 6-phosphate <-> N-Acetyl-D-glucosamine 6-phosphate | cytosol | 5.1.3.9 | - | -
AGDC: N-acetylglucosamine-6-phosphate deacetylase | N-Acetyl-D-glucosamine 6-phosphate + H2O -> Acetate + D-Glucosamine 6-phosphate | cytosol | 3.5.1.25 | WP_067511368.1 | -
G6PDA: Glucosamine-6-phosphate deaminase | D-Glucosamine 6-phosphate + H2O -> D-Fructose 6-phosphate + Ammonium | cytosol | 3.5.99.6 | WP_067511321.1 | -
MAN6PI: Mannose-6-phosphate isomerase | D-Mannose 6-phosphate <-> D-Fructose 6-phosphate | cytosol | 5.3.1.8 | WP_067509057.1 or WP_067511000.1 | -
ALCD1: Alcohol dehydrogenase (methanol) | Methanol + NAD+ <-> Formaldehyde + H+ + NADH | cytosol | 1.1.1.244 | - | -
ALCD19: Alcohol dehydrogenase (glycerol) | D-Glyceraldehyde + H+ + NADH <-> Glycerol + NAD+ | cytosol | 1.1.1.72 | WP_067508567.1 or WP_067513801.1 | -
GLYK: Glycerol kinase | ATP + Glycerol -> ADP + Glycerol 3-phosphate + H+ | cytosol | 2.7.1.30 | WP_067512127.1 or WP_067512131.1 | -
ALDD19xr: Aldehyde dehydrogenase (phenylacetaldehyde, NAD) | H2O + NAD+ + Phenylacetaldehyde <-> 2 H+ + NADH + Phenylacetic acid | cytosol | 1.2.1.5 | WP_067508176.1 or WP_067510099.1 or WP_067510222.1 | -
ALDD3y: Aldehyde dehydrogenase (propanal, NADP) | H2O + NADP+ + Propanal -> 2 H+ + NADPH + Propionate (n-C3:0) | cytosol | - | WP_067511184.1 | -
ACCOAL: Acetate-CoA ligase (ADP-forming) | ATP + CoA + Propionate (n-C3:0) -> ADP + Phosphate + Propanoyl-CoA | cytosol | 6.2.1.13 | WP_067508553.1 | -
ALDD4: Aldehyde dehydrogenase (butanal, NAD) | Butanal + H2O + NAD+ -> Butyrate (n-C4:0) + 2 H+ + NADH | cytosol | - | WP_067508569.1 | -
ARGDr: Arginine deiminase | L-Arginine + H2O -> L-Citrulline + Ammonium | cytosol | 3.5.3.6 | WP_067513494.1 or WP_084538054.1 | -
BGLA1: 6-phospho-beta-glucosidase | H2O + 6pgg c -> D-Glucose 6-phosphate + D-Glucose | cytosol | - | WP_067501843.1 | -
PGMT: Phosphoglucomutase | D-Glucose 1-phosphate <-> D-Glucose 6-phosphate | cytosol | 5.4.2.5 | WP_067510908.1 | -
TRE6PS: Alpha,alpha-trehalose-phosphate synthase (UDP-forming) | D-Glucose 6-phosphate + UDPglucose -> H+ + Alpha,alpha'-Trehalose 6-phosphate + UDP | cytosol | 2.4.1.15 | WP_084537402.1 | -
TRE6PP: Trehalose-phosphatase | H2O + Alpha,alpha'-Trehalose 6-phosphate -> Phosphate + Trehalose | cytosol | 3.1.3.12 | WP_067505555.1 or (WP_067505555.1 and WP_067510964.1) | -
MTI: Maltose trehalose isomerase | Trehalose <-> Maltose | cytosol | 5.4.99.16 | WP_067512663.1 | -
CDGUNPD: 3,5-cyclic-nucleotide phosphodiesterase | H2O + Cyclic diguanosine monophosphate -> H+ + 5-Phosphoguanylyl(3->5)guanosine | cytosol | - | WP_067501467.1 or WP_067505236.1 or WP_067506743.1 or WP_084538031.1 or WP_084538099.1 | -
DTARTD: D(-)-tartrate dehydratase | D-tartrate -> H2O + Oxaloacetate | cytosol | 4.2.1.81 | WP_067514288.1 | -
FORCT: Formyl-CoA Transferase | Formyl-CoA + Oxalate <-> Formate + Oxalyl-CoA | cytosol | 2.8.3.16 | WP_067511053.1 | -
GALKr: Galactokinase | ATP + D-Galactose <-> ADP + Alpha-D-Galactose 1-phosphate + H+ | cytosol | 2.7.1.6 | WP_067514057.1 | -
UGLT: UDPglucose--hexose-1-phosphate uridylyltransferase | Alpha-D-Galactose 1-phosphate + UDPglucose <-> D-Glucose 1-phosphate + UDPgalactose | cytosol | 2.7.7.12 | - | -
UDPG4E: UDPglucose 4-epimerase | UDPglucose <-> UDPgalactose | cytosol | 5.1.3.2 | WP_054811668.1 or WP_067504492.1 or WP_067507337.1 or WP_067508982.1 or WP_067511154.1 or WP_084537443.1 | -
GUI1: Glucuronate isomerase (D-glucuronate) | D-Glucuronate <-> D-Fructuronate | cytosol | 5.3.1.12 | - | -
MANAO: Mannonate oxidoreductase | D-Mannonate + NAD+ <-> D-Fructuronate + H+ + NADH | cytosol | 1.1.1.57 | WP_067510352.1 | -
HEX7: Hexokinase (D-fructose:ATP) | ATP + D-Fructose -> ADP + D-Fructose 6-phosphate + H+ | cytosol | 2.7.1.4 | WP_067510354.1 | -
INOSR: Ketoinositol reductase | Myo-Inositol + NADP+ <-> H+ + NADPH + 2-Inosose | cytosol | - | WP_067508893.1 | -
LACZpp: B-galactosidase | H2O + Lactose -> D-Galactose + D-Glucose | periplasm | 3.2.1.23 | - | -
LCADi: Lactaldehyde dehydrogenase | H2O + L-Lactaldehyde + NAD+ -> 2 H+ + L-Lactate + NADH | cytosol | 1.2.1.22 | WP_067508569.1 or WP_067510099.1 or WP_067511184.1 or WP_067513801.1 | -
LCARS: Lacaldehyde reductase (S-propane-1,2-diol forming) | H+ + L-Lactaldehyde + NADH <-> (S)-Propane-1,2-diol + NAD+ | cytosol | 1.1.1.77 | WP_067512573.1 | -
MALDDH: Malate decarboxylating oxidoreductase (decarboxylating) | D-Malate + NAD+ -> CO2 + NADH + Pyruvate | cytosol | 1.1.1.83 | WP_067511240.1 | -
MLTG5: Maltodextrin glucosidase (maltoheptaose) | H2O + Maltoheptaose -> D-Glucose + Maltohexaose | cytosol | 3.2.1.20 | WP_067512663.1 | -
MLTG4: Maltodextrin glucosidase (maltohexaose) | H2O + Maltohexaose -> D-Glucose + Maltopentaose | cytosol | 3.2.1.20 | WP_067512663.1 | -
MLTG3: Maltodextrin glucosidase (maltopentaose) | H2O + Maltopentaose -> D-Glucose + Maltotetraose | cytosol | 3.2.1.74 | WP_067512663.1 | -
MLTG2: Maltodextrin glucosidase (maltotetraose) | H2O + Maltotetraose -> D-Glucose + Maltotriose | cytosol | - | WP_067512663.1 | -
MLTG1: Maltodextrin glucosidase (maltotriose) | H2O + Maltotriose -> D-Glucose + Maltose | cytosol | 3.2.1.20 | WP_067512663.1 | -
MMM: Methylmalonyl-CoA mutase | Succinyl-CoA -> (S)-Methylmalonyl-CoA | cytosol | - | WP_067514303.1 | -
MME: Methylmalonyl-CoA epimerase | (R)-Methylmalonyl-CoA <-> (S)-Methylmalonyl-CoA | cytosol | 5.1.99.1 | WP_067511898.1 or WP_067512603.1 | -
MMM2: Methylmalonyl-CoA mutase | Succinyl-CoA -> (R)-Methylmalonyl-CoA | cytosol | 5.4.99.2 | WP_067512569.1 or WP_067514303.1 or (WP_067511205.1 and WP_084537888.1) | -
MNNH: D-mannonate hydrolyase | D-Mannonate -> 2-Dehydro-3-deoxy-D-gluconate + H2O | cytosol | 4.2.1.8 | - | -
PGLYCP: Phosphoglycolate phosphatase | 2-Phosphoglycolate + H2O -> Glycolate + Phosphate | cytosol | 3.1.3.18 | WP_067508538.1 or WP_067512272.1 | -
GLYCTO2: Glycolate oxidase | Glycolate + Ubiquinone-8 -> Glyoxylate + Ubiquinol-8 | cytosol | - | WP_067510523.1 | -
GLYCTO3: Glycolate oxidase | Glycolate + Menaquinone 8 -> Glyoxylate + Menaquinol 8 | cytosol | - | WP_067510523.1 | -
GLYCTO4: Glycolate oxidase | 2-Demethylmenaquinone 8 + Glycolate -> 2-Demethylmenaquinol 8 + Glyoxylate | cytosol | - | WP_067510523.1 | -
PMANM: Phosphomannomutase | D-Mannose 1-phosphate <-> D-Mannose 6-phosphate | cytosol | 5.4.2.8 | WP_067507274.1 or WP_067510672.1 or WP_067514002.1 | -
MN6PP: Mannose 6-phosphate phosphatase | H2O + D-Mannose 6-phosphate -> D-Mannose + Phosphate | cytosol | - | WP_084537934.1 | -
HEX4: Hexokinase (D-mannose:ATP) | ATP + D-Mannose -> ADP + H+ + D-Mannose 6-phosphate | cytosol | 2.7.1.7 | - | -
PPM2: Phosphopentomutase 2 (deoxyribose) | 2-Deoxy-D-ribose 1-phosphate <-> 2-Deoxy-D-ribose 5-phosphate | cytosol | 5.4.2.7 | - | -
DRPA: Deoxyribose-phosphate aldolase | 2-Deoxy-D-ribose 5-phosphate -> Acetaldehyde + Glyceraldehyde 3-phosphate | cytosol | 4.1.2.4 | WP_067505956.1 | -
RBK: Ribokinase | ATP + D-Ribose -> ADP + H+ + Alpha-D-Ribose 5-phosphate | cytosol | 2.7.1.15 | WP_067501379.1 or WP_067511609.1 | -
TAUDO: Taurine dioxygenase | 2-Oxoglutarate + O2 + Taurine -> Aminoacetaldehyde + CO2 + H+ + Sulfite + Succinate | cytosol | 1.14.11.17 | WP_067511039.1 or WP_067513928.1 | -
TRSARr: Tartronate semialdehyde reductase | 2-Hydroxy-3-oxopropanoate + H+ + NADH <-> (R)-Glycerate + NAD+ | cytosol | 1.1.1.60 | WP_067510953.1 or WP_067514332.1 | -
VOR2b: 3-methyl-2-oxobutanoate dehydrogenase (ferredoxin) | 3-Methyl-2-oxobutanoate + CoA + Ferredoxin (oxidized form 4:2) <-> CO2 + H+ + Isobutyryl-CoA + Ferredoxin (reduced form 4:2) | cytosol | - | - | -
VOR3b: 3-methyl-2-oxopentanoate dehydrogenase (ferredoxin) | (S)-3-Methyl-2-oxopentanoate + CoA + Ferredoxin (oxidized form 4:2) <-> CO2 + H+ + 2-Methylbutanoyl-CoA + Ferredoxin (reduced form 4:2) | cytosol | - | - | -